A KEGG organism pathway
Organism: Asterias amurensis (Northern Pacific seastar) (Eukaryotes > Animals > other Deuterostomes > Echinoderms)
Genes are placed on KEGG's reference pathway by orthology. The organism may not use every step.
Only part of this genome's gene assignments is listed here.

[Interactions and regulation (reference wiring, genes placed by orthology)]
  139947310 [CTU1] activates 139935322 [CTU2].
  139934415 [iscS] activates 139941236 [MOCS3].
  139948494 [URM1] activates 139941236 [MOCS3].
  139941339 [MOCS2B] binds 139941236 [MOCS3].

[Genes]
  139941339: molybdopterin synthase catalytic subunit [K03635; EC 2.8.1.12]
  139934415: cysteine desulfurase [K04487; EC 2.8.1.7]
  139941236: adenylyltransferase and sulfurtransferase [K11996; EC 2.7.7.80, 2.8.1.11]
  139948494: ubiquitin related modifier 1 [K12161]
  139947310: cytoplasmic tRNA 2-thiolation protein 1 [K14168; EC 2.7.7.-]
  139935322: cytoplasmic tRNA 2-thiolation protein 2 [K14169]

Name of this pathway: Sulfur relay system - Asterias amurensis (Northern Pacific seastar)
KEGG pathway aamu04122
Class: Genetic Information Processing > Folding, sorting and degradation
